UDP-alpha-D-glucuronate biosynthesis in Lottia gigantea

Class: Nucleotide-sugar biosynthesis. Proteins placed by automatic annotation (unreviewed entries).

Sub-pathway: UDP-alpha-D-glucuronate from UDP-alpha-D-glucose
Step 1 of 1: UDP-glucose 6-dehydrogenase (EC 1.1.1.22). Genes: LOTGIDRAFT_225098 (V4B2A4)
  UDP-alpha-D-glucose + 2 NAD(+) + H2O = UDP-alpha-D-glucuronate + 2 NADH + 3 H(+) [RHEA:23596]
